CoA synthesis in Escherichia hermannii NBRC 105704
Subsystem of AGORA2 Escherichia hermannii NBRC 105704, a genome-scale metabolic model of Escherichia hermannii NBRC 105704, version 2.01. It holds 13 reactions and 13 genes.

1. ATP:Pantothenate 4-Phosphotransferase (r0578), EC 2.7.1.33
   ATP + pantetheine <-> ADP + H+ + Pantetheine 4-phosphate  (cytosol)
   Genes: 1115512.3.1353_7.peg or 1115512.3.4201_7.peg

2. Phosphopantetheine Adenylyltransferase (Ec 2.7.7.3) (PTPAT)
   ATP + H+ + Pantetheine 4-phosphate -> Dephospho-CoA + Diphosphate  (cytosol)
   Genes: 1115512.3.2733_15.peg

3. Dephospho Coenzyme A Kinase (DPCOAK), EC 2.7.1.24
   ATP + Dephospho-CoA -> ADP + CoA + H+  (cytosol)
   Genes: 1115512.3.2822_12.peg

4. 2 dehydropantoate formaldehyde lyase 3 methyl 2 oxobutanoate forming (2DHPL)
   2-Dehydropantoate <-> 3-methyl-2-oxobutanoate + formaldehyde  (cytosol)
   Genes: g.24323.CDS.4111

5. 3-methyl-2-oxobutanoate hydroxymethyltransferase (MOHMT), EC 2.1.2.11
   3-methyl-2-oxobutanoate + H2O + 5,10-Methylenetetrahydrofolate -> 2-Dehydropantoate + 5,6,7,8-Tetrahydrofolate  (cytosol)
   Genes: 1115512.3.2864.peg

6. 2-dehydropantoate 2-reductase (DPR), EC 1.1.1.169
   2-Dehydropantoate + H+ + NADPH -> NADP+ + (R)-Pantoate  (cytosol)
   Genes: 1115512.3.1416.peg or 1115512.3.965.peg

7. pantothenate synthase (PANTS), EC 6.3.2.1
   beta-alanine + ATP + (R)-Pantoate -> AMP + H+ + (R)-Pantothenate + Diphosphate  (cytosol)
   Genes: 1115512.3.2861.peg

8. Pantothenate Kinase (PNTK), EC 2.7.1.33
   ATP + (R)-Pantothenate -> D-4-Phosphopantothenate + ADP + H+  (cytosol)
   Genes: 1115512.3.1353_7.peg or 1115512.3.4201_7.peg

9. Phosphopantothenate-Cysteine Ligase (PPNCL3), EC 6.3.2.-, 6.3.2.5
   D-4-Phosphopantothenate + ATP + L-cysteine -> N-((R)-4-Phosphopantothenoyl)-L-cysteine + AMP + H+ + Diphosphate  (cytosol)
   Genes: 1115512.3.peg.2728

10. Phosphopantothenoylcysteine Decarboxylase (PPCDC), EC 4.1.1.36
   N-((R)-4-Phosphopantothenoyl)-L-cysteine + H+ -> CO2 + Pantetheine 4-phosphate  (cytosol)
   Genes: 1115512.3.2728.peg

11. (R)-4-Phosphopantothenate:L-Cysteine Ligase Ec:6.3.2.5 (r0671)
   D-4-Phosphopantothenate + CTP + L-cysteine -> N-((R)-4-Phosphopantothenoyl)-L-cysteine + CMP + H+ + Diphosphate  (cytosol)
   Genes: 1115512.3.2728.peg

12. acyl-carrier protein synthase (ACPS1), EC 2.7.8.7
   apoprotein + CoA -> acyl carrier protein + H+ + adenosine 3,5-bismonophosphate(4-)  (cytosol)
   Genes: g.24323.CDS.3524

13. [acyl-carrier-protein] phosphodiesterase (ACPpds), EC 3.1.4.14
   acyl carrier protein + H2O -> apoprotein + H+ + Pantetheine 4-phosphate  (cytosol)
   Genes: g.24323.CDS.2125

Genes: g.24323.CDS.4111, g.24323.CDS.3524, g.24323.CDS.2125, 1115512.3.2822_12.peg, 1115512.3.1416.peg, 1115512.3.965.peg, 1115512.3.2864.peg, 1115512.3.2861.peg, 1115512.3.1353_7.peg, 1115512.3.4201_7.peg, 1115512.3.2728.peg, 1115512.3.peg.2728, 1115512.3.2733_15.peg